Organism: Panicum virgatum
Source: SwitchgrassCyc enzyme list, placed on PMN pathways by enzyme name (computationally predicted pathway/genome database)

Reactions in order:
1. NADPH + H2O => (S)-NADPHX (spontaneous)
   follows step 2
2. ATP + (S)-NADPHX => NADPH + ADP + phosphate + H+ (EC 4.2.1.93)
   enzyme: ATP-dependent NADPH-hydrate dehydratase, encoded by Pavir.8KG156300, Pavir.1KG085200, Pavir.8NG231300
   follows step 4
3. NADPH + H2O => (R)-NADPHX (spontaneous)
4. (R)-NADPHX => (S)-NADPHX (EC 5.1.99.6)
   enzyme: NADPHX epimerase, encoded by Pavir.9KG252700, Pavir.9NG377800

Genes (5): Pavir.8KG156300, Pavir.1KG085200, Pavir.8NG231300, Pavir.9KG252700, Pavir.9NG377800

Pathway name: NADPH repair (eukaryotes)

Identifier: PWY-8137
Pathway class: Generation of Precursor Metabolites and Energy
Expected taxonomic range: Eukaryota
References: PMID 21994945

Summary (from the reference record of this pathway):
NADPHX is a hydrated form of NADPH, where the hydroxyl group is attached at position 6 of the nicotinamide moiety. NAD(P)H spontaneously hydrates to both the (6S)- and (6R)- isomers. NADHX and NADPHX are inhibitors of several dehydrogenases [PMID 9851831] and it is thus important to eliminate them. This is achieved in eukaryotes by the combined action of two enzymes: EC 4.2.1.93, converts (S)-NADPHX back to NADPH at the expense of ATP. Since both (S)-NADPHX and (R)-NADPHX are formed, but the dehydratase can only dehydrate the S-form, a second enzyme, EC 5.1.99.6, epimerizes the R form to a 60:40 ratio of S/R forms [PMID 21994945]. In prokaryotes the two activities are catalyzed by a single bifunctional enzyme. The dehydratase activity of the prokaryotic enzyme is ADP-dependent, unlike the ATP-dependent eukaryotic enzyme [PMID 21994945] (see NADPH repair (prokaryotes)).
